glutathione biosynthesis

Organism: Trifolium pratense
Source: RedcloverCyc enzyme list, placed on PMN pathways by enzyme name (computationally predicted pathway/genome database)

Identifier: GLUTATHIONESYN-PWY
Pathway class: Reductant Biosynthesis
Part of: γ-glutamyl cycle
Evidence in the reference record: experimental

Summary (from the reference record of this pathway):
General background: The tripeptide thiol glutathione (GSH; L-γ-glutamyl-L-cysteinylglycine) is ubiquitous in the vast majority of organisms. It is considered the most abundant low-molecular weight plant thiol reaching concentrations up to 2-3 mM in the cytoplasm [PMID 11489184]. In plants glutathione is linked to many processes, particularly to such involved in protection against a variety of environmental stresses [PMID 1530873]. Glutathione is an antioxidant that counteracts reactive oxygen species thus reducing oxidative stress. It is recognized as a major player in detoxifying xenobiotics [PMID 16665956] by forming less reactive or storage conjugates catalyzed by GHS S-transferases [PMID 15012285]. Glutathione has also been reported to detoxify air pollutants such as ozone and sulfur dioxide [PMID 16668420]. GHS is discussed as important storage form of reduced sulfur regulating inter-organ sulfur allocation and its biosynthesis seems to be coupled with the sulfate assimilation pathway (see sulfate reduction II (assimilatory)) [PMID 12481075]. Moreover, glutathione appears to act as signaling compound and its homeostasis is crucial for various pathways involved in cellular defense and sulfur metabolism [PMID 11997376]. Another main function of glutathione is to dispose supra-optimal concentrations of heavy metals such as cadmium that might affect enzyme functions and metabolic networks in plants. As a precursor for phytochelatin, the principal metal-binding agent in plants, glutathione is considered a vital component for the detoxification of heavy metals [PMID 16594069] [PMID 11402187]. About the pathway: The biosynthesis of glutathione is universally catalyzed in all organisms by two enzymes, glutamate-cysteine ligase [PMID 7937837] [PMID 15180996] regarded as the rate-limiting step of the pathway [PMID 1112810] and glutathione synthetase [PMID 8612643] [PMID 8914526] [PMID 15302873]. Those two steps comprise the conversion of L- glutamate, L-cysteine, glycine and 2 ATP to glutathione. The regulation of the plant enzymes is unlike those reported from other eucaryotes. For the glutamate-cysteine ligase a conformational change has been observed as means to modify enzyme activities in response to redox conditions. That differs from mammalian enzymes that regulate activity through a regulatory subunit of the enzyme [PMID 15180996].

Reactions in order:
1. L-glutamate + L-cysteine + ATP => γ-L-glutamyl-L-cysteine + ADP + phosphate + H+ (EC 6.3.2.2; GLUTCYSLIG-RXN)
   no enzyme is linked to this step in the database
2. glycine + γ-L-glutamyl-L-cysteine + ATP => glutathione + ADP + phosphate + H+ (EC 6.3.2.3; GLUTATHIONE-SYN-RXN)
   enzyme: glutathione synthetase, encoded by TP57577_TGAC_V2_GENE33204, TP57577_TGAC_V2_GENE33164

Genes (2): TP57577_TGAC_V2_GENE33204, TP57577_TGAC_V2_GENE33164
